Organism: Haloferula luteola. Proteins placed by automatic annotation (unreviewed entries).

Sub-pathway: pyridoxine 5'-phosphate from D-erythrose 4-phosphate
Step 5 of 5: pyridoxine 5'-phosphate synthase (EC 2.6.99.2). Genes: pdxJ (HNR46_003889, A0A840VGA5)
  3-amino-2-oxopropyl phosphate + 1-deoxy-D-xylulose 5-phosphate = pyridoxine 5'-phosphate + phosphate + 2 H2O + H(+) [RHEA:15265]

Pathway: pyridoxine 5'-phosphate biosynthesis (cofactor biosynthesis) in Haloferula luteola.
